Pantothenate and CoA biosynthesis - Jeongeupia wiesaeckerbachi
KEGG pathway jwk00770
Organism: Jeongeupia wiesaeckerbachi (Prokaryotes > Bacteria > Betaproteobacteria > Jeongeupia)
The steps and any description are KEGG's general ones. This genome's genes are matched to them by orthology.
Only part of this genome's gene assignments is listed here.
Class: Metabolism > Metabolism of cofactors and vitamins

[Pantothenate biosynthesis, valine/L-aspartate => pantothenate (module M00119, partly present)]
1. L-Valine <=> 3-Methyl-2-oxobutanoic acid. Reaction R01214.
2. 3-Methyl-2-oxobutanoic acid => 2-Dehydropantoate. 5,10-Methylenetetrahydrofolate + 3-Methyl-2-oxobutanoic acid + H2O <=> Tetrahydrofolate + 2-Dehydropantoate (R01226, EC 2.1.2.11). Catalysed by 3-methyl-2-oxobutanoate hydroxymethyltransferase: panB (R0382_001697).
3. 2-Dehydropantoate <=> (R)-Pantoate. Reaction R02472.
4. New starting compound: L-Aspartate => beta-Alanine. L-Aspartate <=> beta-Alanine + CO2 (R00489, EC 4.1.1.11). Catalysed by aspartate 1-decarboxylase: R0382_000513.
5. (R)-Pantoate + beta-Alanine => Pantothenate. ATP + (R)-Pantoate + beta-Alanine <=> AMP + Diphosphate + Pantothenate (R02473, EC 6.3.2.1). Catalysed by pantoate--beta-alanine ligase: panC (R0382_001700).

[Further reactions]
* Pantetheine 4'-phosphate <=> Dephospho-CoA. ATP + Pantetheine 4'-phosphate <=> Diphosphate + Dephospho-CoA (R03035, EC 2.7.7.3). Catalysed by pantetheine-phosphate adenylyltransferase: coaD (R0382_001845).
* Dephospho-CoA => CoA. ATP + Dephospho-CoA <=> ADP + CoA (R00130, EC 2.7.1.24). Catalysed by dephospho-CoA kinase: coaE (R0382_000431).
* Pyruvate => (S)-2-Acetolactate. (S)-2-Acetolactate + CO2 <=> 2 Pyruvate (R00226, EC 2.2.1.6). Catalysed by acetolactate synthase I/II/III large subunit: ilvB (R0382_001535); acetolactate synthase I/III small subunit: ilvN (R0382_001534).
* (S)-2-Acetolactate => (R)-2,3-Dihydroxy-3-methylbutanoate. (R)-2,3-Dihydroxy-3-methylbutanoate + NADP+ <=> (S)-2-Acetolactate + NADPH + H+ (R04439, EC 1.1.1.86). Catalysed by ketol-acid reductoisomerase: ilvC (R0382_001533).
* (R)-2,3-Dihydroxy-3-methylbutanoate => 3-Methyl-2-oxobutanoic acid. (R)-2,3-Dihydroxy-3-methylbutanoate <=> 3-Methyl-2-oxobutanoic acid + H2O (R04441, EC 4.2.1.9). Catalysed by dihydroxy-acid dehydratase: ilvD (R0382_000485).

[Modules complete in this genome]
* Valine/isoleucine biosynthesis, pyruvate => valine / 2-oxobutanoate => isoleucine (M00019)
* Coenzyme A biosynthesis, pantothenate => CoA (M00120)
